MapMan bin: RNA biosynthesis > DNA-dependent RNA polymerase (Pol) complexes > Pol V catalytic components > subunit 1
Species: Triticum turgidum
Database: MapMan bin assignment (PLAZA 5.0)
Identifier: 15.1.5.1
Parent bin: RNA biosynthesis > DNA-dependent RNA polymerase (Pol) complexes > Pol V catalytic components

Genes assigned to this bin (4):
TRITD3Av1G278490, TRITD5Bv1G209150, TRITD6Av1G041110, TRITD6Bv1G053210
